# Naphthalene degradation - Haliscomenobacter hydrossis
KEGG pathway hhy00626
Organism: Haliscomenobacter hydrossis (Prokaryotes > Bacteria > Bacteroidota > Haliscomenobacter)
Derived from the reference map by orthology, which does not show that the pathway is active here.
Class: Metabolism > Xenobiotics biodegradation and metabolism

[Reactions]
* 1-Hydroxymethylnaphthalene => 1-Naphthaldehyde. 1-Hydroxymethylnaphthalene + NAD+ <=> 1-Naphthaldehyde + NADH + H+ (R06917, EC 1.1.1.1). Catalysed by alcohol dehydrogenase: Halhy_5589.
* (2-Naphthyl)methanol => 2-Naphthaldehyde. (2-Naphthyl)methanol + NAD+ <=> 2-Naphthaldehyde + NADH + H+ (R06927, EC 1.1.1.1). Catalysed by alcohol dehydrogenase: Halhy_5589.
